# Photosynthesis > calvin cycle > ribulose-1,5-bisphosphat carboxylase/oxygenase (RuBisCo) activity > RuBisCo assembly > CPN60 chaperonin heterodimer

Organism: Physcomitrium patens
Source: MapMan bin assignment (MapMan store resource 542)

Photosynthesis > calvin cycle > ribulose-1,5-bisphosphat carboxylase/oxygenase (RuBisCo) activity > RuBisCo assembly > CPN60 chaperonin heterodimer > subunit alpha (3):
- pp3c19_19090v3.1
- pp3c24_12180v3.1
- pp3c8_16290v3.1

Photosynthesis > calvin cycle > ribulose-1,5-bisphosphat carboxylase/oxygenase (RuBisCo) activity > RuBisCo assembly > CPN60 chaperonin heterodimer > subunit beta (3):
pp3c27_5110v3.1, pp3c16_4660v3.1, pp3c6_20400v3.1

Identifier: 1.2.1.2.1
Parent bin: Photosynthesis > calvin cycle > ribulose-1,5-bisphosphat carboxylase/oxygenase (RuBisCo) activity > RuBisCo assembly
Child terms with annotated genes: Photosynthesis > calvin cycle > ribulose-1,5-bisphosphat carboxylase/oxygenase (RuBisCo) activity > RuBisCo assembly > CPN60 chaperonin heterodimer > subunit alpha (3); Photosynthesis > calvin cycle > ribulose-1,5-bisphosphat carboxylase/oxygenase (RuBisCo) activity > RuBisCo assembly > CPN60 chaperonin heterodimer > subunit beta (3)
